CTP biosynthesis via de novo pathway in Candidatus Kinetoplastidibacterium stringomonadis TCC290E

Class: Pyrimidine metabolism. Proteins placed by automatic annotation (unreviewed entries).

Sub-pathway: UDP from UMP (UMPK route)
Step 1 of 1: UMP kinase (EC 2.7.4.22). Genes: pyrH (CONE_0552, M1LW81)
  UMP + ATP = UDP + ADP [RHEA:24400]

Sub-pathway: CTP from UDP
Step 2 of 2: CTP synthase (glutamine hydrolyzing) (EC 6.3.4.2). Genes: pyrG (CONE_0688, M1L758)
  UTP + L-glutamine + ATP + H2O = CTP + L-glutamate + ADP + phosphate + 2 H(+) [RHEA:26426]
  UTP + NH4(+) + ATP = CTP + ADP + phosphate + 2 H(+) [RHEA:16597]
  L-glutamine + H2O = L-glutamate + NH4(+) [RHEA:15889]
